Glyma.06G082300 targets
Glycine max, PlantRegMap

Method: promoter scan with the factor's binding motif, no further support

Genes with the motif in their promoter (559):
Glyma.01G001800, Glyma.01G009600, Glyma.01G015300, Glyma.01G022800, Glyma.01G023100, Glyma.01G030100, Glyma.01G048400, Glyma.01G053800, Glyma.01G057100, Glyma.01G064000, Glyma.01G082000, Glyma.01G084400, Glyma.01G109300, Glyma.01G122800, Glyma.01G128100, Glyma.01G139100, Glyma.01G151300, Glyma.01G168100, Glyma.01G196000, Glyma.01G206400, Glyma.01G222300, Glyma.01G229600, Glyma.01G237400, Glyma.02G022700, Glyma.02G032100,
Glyma.02G044000, Glyma.02G069500, Glyma.02G074500, Glyma.02G075700, Glyma.02G078600, Glyma.02G090300, Glyma.02G091500, Glyma.02G121900, Glyma.02G122200, Glyma.02G140300, Glyma.02G160400, Glyma.02G166400, Glyma.02G170400, Glyma.02G188500, Glyma.02G193900, Glyma.02G205100, Glyma.02G225300, Glyma.02G228200, Glyma.02G237100, Glyma.02G239600, Glyma.02G241500, Glyma.02G245700, Glyma.02G255500, Glyma.02G296000, Glyma.02G309200,
Glyma.02G310500, Glyma.03G001000, Glyma.03G022000, Glyma.03G022200, Glyma.03G025700, Glyma.03G025800, Glyma.03G043000, Glyma.03G043500, Glyma.03G043600, Glyma.03G044000, Glyma.03G045300, Glyma.03G058500, Glyma.03G069700, Glyma.03G121200, Glyma.03G123600, Glyma.03G124000, Glyma.03G124200, Glyma.03G146600, Glyma.03G152400, Glyma.03G171700, Glyma.03G181800, Glyma.03G204800, Glyma.03G206400, Glyma.03G223400, Glyma.03G226100,
Glyma.03G228300, Glyma.03G235100, Glyma.03G258100, Glyma.04G003200, Glyma.04G011200, Glyma.04G026700, Glyma.04G040200, Glyma.04G045600, Glyma.04G071200, Glyma.04G103100, Glyma.04G105500, Glyma.04G110600, Glyma.04G114000, Glyma.04G130900, Glyma.04G149300, Glyma.04G163500, Glyma.04G174200, Glyma.04G186100, Glyma.04G186200, Glyma.04G192200, Glyma.04G227500, Glyma.04G240200, Glyma.04G240500, Glyma.04G252500, Glyma.05G003000,
Glyma.05G005900, Glyma.05G010800, Glyma.05G012700, Glyma.05G021900, Glyma.05G028500, Glyma.05G032900, Glyma.05G054100, Glyma.05G054900, Glyma.05G055000, Glyma.05G079600, Glyma.05G091200, Glyma.05G117200, Glyma.05G138900, Glyma.05G146600, Glyma.05G149200, Glyma.05G192100, Glyma.05G205300, Glyma.05G210400, Glyma.05G248600, Glyma.06G011100, Glyma.06G018300, Glyma.06G020500, Glyma.06G025100, Glyma.06G031900, Glyma.06G032000,
Glyma.06G041300, Glyma.06G057100, Glyma.06G057200, Glyma.06G080900, Glyma.06G088700, Glyma.06G091000, Glyma.06G092300, Glyma.06G108100, Glyma.06G110000, Glyma.06G133100, Glyma.06G133700, Glyma.06G137400, Glyma.06G137600, Glyma.06G150800, Glyma.06G167400, Glyma.06G171100, Glyma.06G186900, Glyma.06G195700, Glyma.06G208200, Glyma.06G216900, Glyma.06G223800, Glyma.06G241900, Glyma.06G249200, Glyma.06G271600, Glyma.06G272500,
Glyma.06G289000, Glyma.06G291000, Glyma.06G308300, Glyma.06G311000, Glyma.07G009200, Glyma.07G009300, Glyma.07G013400, Glyma.07G014300, Glyma.07G017200, Glyma.07G033900, Glyma.07G036000, Glyma.07G043500, Glyma.07G044600, Glyma.07G045600, Glyma.07G056500, Glyma.07G066500, Glyma.07G076100, Glyma.07G080700, Glyma.07G095500, Glyma.07G095600, Glyma.07G104400, Glyma.07G115800, Glyma.07G120700, Glyma.07G130700, Glyma.07G146300,
Glyma.07G172000, Glyma.07G190400, Glyma.07G201500, Glyma.07G201900, Glyma.07G233100, Glyma.07G233500, Glyma.07G233900, Glyma.07G242900, Glyma.07G250400, Glyma.07G259400, Glyma.07G265000, Glyma.08G003400, Glyma.08G008600, Glyma.08G015500, Glyma.08G016000, Glyma.08G023800, Glyma.08G056900, Glyma.08G065600, Glyma.08G065800, Glyma.08G065900, Glyma.08G072300, Glyma.08G079600, Glyma.08G089200, Glyma.08G094100, Glyma.08G096300,
Glyma.08G106400, Glyma.08G115800, Glyma.08G118000, Glyma.08G118600, Glyma.08G121100, Glyma.08G135800, Glyma.08G136400, Glyma.08G144400, Glyma.08G145500, Glyma.08G147200, Glyma.08G157700, Glyma.08G166900, Glyma.08G178300, Glyma.08G178500, Glyma.08G199800, Glyma.08G204800, Glyma.08G211200, Glyma.08G214600, Glyma.08G216200, Glyma.08G228100, Glyma.08G239100, Glyma.08G251900, Glyma.08G252500, Glyma.08G292200, Glyma.08G296700,
Glyma.08G302600, Glyma.08G304700, Glyma.08G316800, Glyma.08G332000, Glyma.08G344100, Glyma.08G346600, Glyma.08G367000, Glyma.09G009500, Glyma.09G013100, Glyma.09G017400, Glyma.09G039300, Glyma.09G062200, Glyma.09G066100, Glyma.09G083700, Glyma.09G087700, Glyma.09G098300, Glyma.09G105800, Glyma.09G110200, Glyma.09G136000, Glyma.09G139900, Glyma.09G141000, Glyma.09G149800, Glyma.09G153500, Glyma.09G158400, Glyma.09G162100,
Glyma.09G167200, Glyma.09G168300, Glyma.09G173700, Glyma.09G185000, Glyma.09G194900, Glyma.09G211400, Glyma.09G225100, Glyma.09G231500, Glyma.09G247700, Glyma.09G251000, Glyma.09G259900, Glyma.09G264000, Glyma.09G270500, Glyma.09G283800, Glyma.10G009600, Glyma.10G015500, Glyma.10G017800, Glyma.10G021600, Glyma.10G046800, Glyma.10G047800, Glyma.10G050400, Glyma.10G054400, Glyma.10G065000, Glyma.10G071300, Glyma.10G074500,
Glyma.10G086500, Glyma.10G114100, Glyma.10G127400, Glyma.10G145900, Glyma.10G167900, Glyma.10G206000, Glyma.10G211400, Glyma.10G215100, Glyma.10G230100, Glyma.10G235600, Glyma.10G246500, Glyma.10G255300, Glyma.10G282200, Glyma.10G298800, Glyma.11G000400, Glyma.11G017000, Glyma.11G021200, Glyma.11G051600, Glyma.11G064600, Glyma.11G083900, Glyma.11G099000, Glyma.11G100100, Glyma.11G103600, Glyma.11G112200, Glyma.11G122600,
Glyma.11G156300, Glyma.11G177800, Glyma.11G178100, Glyma.11G178200, Glyma.11G192100, Glyma.11G206200, Glyma.11G208700, Glyma.11G225100, Glyma.11G233500, Glyma.11G246500, Glyma.12G005100, Glyma.12G017900, Glyma.12G025300, Glyma.12G032500, Glyma.12G042500, Glyma.12G054100, Glyma.12G055200, Glyma.12G070700, Glyma.12G086700, Glyma.12G102900, Glyma.12G109700, Glyma.12G115600, Glyma.12G139700, Glyma.12G165000, Glyma.12G165100,
Glyma.12G166000, Glyma.12G172500, Glyma.12G173200, Glyma.12G179500, Glyma.12G192600, Glyma.12G201800, Glyma.12G215500, Glyma.12G236100, Glyma.13G010500, Glyma.13G027500, Glyma.13G046200, Glyma.13G053900, Glyma.13G066700, Glyma.13G089100, Glyma.13G130900, Glyma.13G139600, Glyma.13G141500, Glyma.13G142600, Glyma.13G144400, Glyma.13G162600, Glyma.13G164100, Glyma.13G173100, Glyma.13G187400, Glyma.13G198700, Glyma.13G201600,
Glyma.13G205700, Glyma.13G213800, Glyma.13G214100, Glyma.13G215600, Glyma.13G239000, Glyma.13G240700, Glyma.13G245600, Glyma.13G277500, Glyma.13G286000, Glyma.13G287700, Glyma.13G300400, Glyma.13G323200, Glyma.13G325900, Glyma.13G331400, Glyma.13G335500, Glyma.13G353800, Glyma.13G361000, Glyma.13G362100, Glyma.14G001200, Glyma.14G011000, Glyma.14G012700, Glyma.14G052400, Glyma.14G065600, Glyma.14G070800, Glyma.14G075500,
Glyma.14G131400, Glyma.14G158400, Glyma.14G172600, Glyma.14G177700, Glyma.14G189100, Glyma.14G208500, Glyma.14G210800, Glyma.14G218500, Glyma.14G219700, Glyma.15G005700, Glyma.15G012100, Glyma.15G035500, Glyma.15G037400, Glyma.15G037600, Glyma.15G052400, Glyma.15G055800, Glyma.15G068700, Glyma.15G072800, Glyma.15G084700, Glyma.15G084800, Glyma.15G088500, Glyma.15G095300, Glyma.15G097300, Glyma.15G110600, Glyma.15G112000,
Glyma.15G118000, Glyma.15G134800, Glyma.15G135300, Glyma.15G141700, Glyma.15G154200, Glyma.15G179100, Glyma.15G189700, Glyma.15G192100, Glyma.15G201700, Glyma.15G201800, Glyma.15G224400, Glyma.15G229100, Glyma.15G237900, Glyma.15G240200, Glyma.16G033700, Glyma.16G037700, Glyma.16G045200, Glyma.16G045300, Glyma.16G047800, Glyma.16G049600, Glyma.16G083300, Glyma.16G089400, Glyma.16G114700, Glyma.16G118200, Glyma.16G122500,
Glyma.16G128700, Glyma.16G130100, Glyma.16G143100, Glyma.16G149900, Glyma.16G152700, Glyma.16G156500, Glyma.16G192100, Glyma.16G196100, Glyma.16G210900, Glyma.16G211200, Glyma.16G213300, Glyma.17G006600, Glyma.17G027100, Glyma.17G034800, Glyma.17G038600, Glyma.17G048100, Glyma.17G057300, Glyma.17G062900, Glyma.17G064100, Glyma.17G069700, Glyma.17G070200, Glyma.17G084300, Glyma.17G095400, Glyma.17G097100, Glyma.17G113600,
Glyma.17G116400, Glyma.17G118900, Glyma.17G134900, Glyma.17G137200, Glyma.17G141700, Glyma.17G144600, Glyma.17G146700, Glyma.17G147000, Glyma.17G155400, Glyma.17G157100, Glyma.17G173000, Glyma.17G186700, Glyma.17G190700, Glyma.17G237300, Glyma.17G250500, Glyma.17G254300, Glyma.17G255600, Glyma.17G256100, Glyma.17G257800, Glyma.17G258700, Glyma.17G259900, Glyma.18G010600, Glyma.18G023500, Glyma.18G036900, Glyma.18G064300,
Glyma.18G096300, Glyma.18G100700, Glyma.18G103000, Glyma.18G114700, Glyma.18G115800, Glyma.18G125500, Glyma.18G131200, Glyma.18G137900, Glyma.18G150600, Glyma.18G158100, Glyma.18G164800, Glyma.18G174000, Glyma.18G174100, Glyma.18G184800, Glyma.18G191400, Glyma.18G227400, Glyma.18G250300, Glyma.18G253100, Glyma.18G255100, Glyma.18G272100, Glyma.18G279500, Glyma.18G288900, Glyma.18G302000, Glyma.19G024100, Glyma.19G025600,
Glyma.19G026500, Glyma.19G045900, Glyma.19G046600, Glyma.19G046800, Glyma.19G049600, Glyma.19G060000, Glyma.19G071100, Glyma.19G074400, Glyma.19G095400, Glyma.19G104000, Glyma.19G111700, Glyma.19G114900, Glyma.19G125200, Glyma.19G125900, Glyma.19G130000, Glyma.19G138400, Glyma.19G147700, Glyma.19G166900, Glyma.19G182300, Glyma.19G184100, Glyma.19G214400, Glyma.19G217700, Glyma.19G220600, Glyma.19G223100, Glyma.19G224700,
Glyma.19G232800, Glyma.19G233100, Glyma.19G243400, Glyma.19G261400, Glyma.19G261600, Glyma.20G004300, Glyma.20G008500, Glyma.20G009300, Glyma.20G023900, Glyma.20G024000, Glyma.20G025100, Glyma.20G028700, Glyma.20G029200, Glyma.20G029500, Glyma.20G062000, Glyma.20G082900, Glyma.20G084000, Glyma.20G129600, Glyma.20G132200, Glyma.20G139300, Glyma.20G159200, Glyma.20G167900, Glyma.20G176600, Glyma.20G195400, Glyma.20G225900,
Glyma.20G227000, Glyma.20G227300, Glyma.20G232600, Glyma.20G240700, Glyma.20G243900, Glyma.20G246000, Glyma.U004200, Glyma.U018100, Glyma.U020400
